# Cell wall organisation > hemicellulose > xyloglucan > modification and degradation > xyloglucan O-acetyltransferase (AXY9)

Organism: Quercus lobata
Source: MapMan bin assignment (PLAZA 5.0)

Genes assigned to this bin (2):
- LOC115955055 (protein trichome birefringence-like 42)
- QL02p064340

Identifier: 21.2.1.2.1
Parent bin: Cell wall organisation > hemicellulose > xyloglucan > modification and degradation
